Organism: Ancylobacter pratisalsi. Proteins placed by automatic annotation (unreviewed entries).

Sub-pathway: L-histidine from 5-phospho-alpha-D-ribose 1-diphosphate
Step 1 of 9: ATP phosphoribosyltransferase (EC 2.4.2.17). Genes: hisG (G3A50_12340, A0A6P1YM58)
  1-(5-phospho-beta-D-ribosyl)-ATP + diphosphate = 5-phospho-alpha-D-ribose 1-diphosphate + ATP [RHEA:18473]
Step 2 of 9: phosphoribosyl-ATP diphosphatase (EC 3.6.1.31). Genes: hisE (G3A50_10030, A0A6P1YPD9), hisE (G3A50_15070, A0A6P1YQB3)
  1-(5-phospho-beta-D-ribosyl)-ATP + H2O = 1-(5-phospho-beta-D-ribosyl)-5'-AMP + diphosphate + H(+) [RHEA:22828]
Step 3 of 9: phosphoribosyl-AMP cyclohydrolase (EC 3.5.4.19); phosphoribosyl-ATP diphosphatase (EC 3.6.1.31). Genes: hisI (G3A50_19235, A0A6P1YRU3)
  1-(5-phospho-beta-D-ribosyl)-5'-AMP + H2O = 1-(5-phospho-beta-D-ribosyl)-5-[(5-phospho-beta-D-ribosylamino)methylideneamino]imidazole-4-carboxamide [RHEA:20049]
  1-(5-phospho-beta-D-ribosyl)-ATP + H2O = 1-(5-phospho-beta-D-ribosyl)-5'-AMP + diphosphate + H(+) [RHEA:22828]
Step 4 of 9: 1-(5-phosphoribosyl)-5-[(5-phosphoribosylamino)methylideneamino]imidazole-4-carboxamide isomerase (EC 5.3.1.16). Genes: hisA (G3A50_10040, A0A6P1YLK1)
  1-(5-phospho-beta-D-ribosyl)-5-[(5-phospho-beta-D-ribosylamino)methylideneamino]imidazole-4-carboxamide = 5-[(5-phospho-1-deoxy-D-ribulos-1-ylimino)methylamino]-1-(5-phospho-beta-D-ribosyl)imidazole-4-carboxamide [RHEA:15469]
Step 5 of 9: imidazole glycerol-phosphate synthase (EC 4.3.2.10). Genes: hisF (G3A50_10035, A0A6P1YQK9)
  5-[(5-phospho-1-deoxy-D-ribulos-1-ylimino)methylamino]-1-(5-phospho-beta-D-ribosyl)imidazole-4-carboxamide + L-glutamine = D-erythro-1-(imidazol-4-yl)glycerol 3-phosphate + 5-amino-1-(5-phospho-beta-D-ribosyl)imidazole-4-carboxamide + L-glutamate + H(+) [RHEA:24793]
Step 5 of 9: imidazole glycerol-phosphate synthase (EC 4.3.2.10); glutaminase (EC 3.5.1.2). Genes: hisH (G3A50_10045, A0A6P1YMU3)
  5-[(5-phospho-1-deoxy-D-ribulos-1-ylimino)methylamino]-1-(5-phospho-beta-D-ribosyl)imidazole-4-carboxamide + L-glutamine = D-erythro-1-(imidazol-4-yl)glycerol 3-phosphate + 5-amino-1-(5-phospho-beta-D-ribosyl)imidazole-4-carboxamide + L-glutamate + H(+) [RHEA:24793]
  L-glutamine + H2O = L-glutamate + NH4(+) [RHEA:15889]
Step 6 of 9: imidazoleglycerol-phosphate dehydratase (EC 4.2.1.19). Genes: hisB (G3A50_10055, A0A6P1YKZ6)
  D-erythro-1-(imidazol-4-yl)glycerol 3-phosphate = 3-(imidazol-4-yl)-2-oxopropyl phosphate + H2O [RHEA:11040]
Step 7 of 9: histidinol-phosphate transaminase (EC 2.6.1.9). Genes: hisC (G3A50_10360, A0A6P1YMX7)
  L-histidinol phosphate + 2-oxoglutarate = 3-(imidazol-4-yl)-2-oxopropyl phosphate + L-glutamate [RHEA:23744]
Step 8 of 9: histidinol-phosphatase (EC 3.1.3.15). Genes: hisN (G3A50_08120, A0A6P1YKJ7)
  L-histidinol phosphate + H2O = L-histidinol + phosphate [RHEA:14465]
Step 9 of 9: histidinol dehydrogenase (EC 1.1.1.23). Genes: hisD (G3A50_12915, A0A6P1YTN7)
  L-histidinol + 2 NAD(+) + H2O = L-histidine + 2 NADH + 3 H(+) [RHEA:20641]

Pathway: L-histidine biosynthesis (amino-acid biosynthesis) in Ancylobacter pratisalsi.
